Organism: Glycine max
Source: MapMan bin assignment (MapMan store resource 533)

Glutamine:fructose-6-phosphate amidotransferase (2):
LOC100779312, LOC100792835

Glucosamine 6-phosphate (2):
glyma.06g162000, LOC100499668

Mutase (5):
- glyma.01g201400
- glyma.16g093300
- LOC100804530 (phosphoacetylglucosamine mutase)
- LOC100806886 (phosphoacetylglucosamine mutase)
- LOC102669560 (pentatricopeptide repeat-containing protein At1g32415, mitochondrial)

Pyrophosphorylase (2):
LOC100816876, LOC100798881

MapMan bin: Carbohydrate metabolism > nucleotide sugar biosynthesis > UDP-N-acetylglucosamine biosynthesis > de novo biosynthesis
Identifier: 3.13.9.1
Parent bin: Carbohydrate metabolism > nucleotide sugar biosynthesis > UDP-N-acetylglucosamine biosynthesis
Child terms with annotated genes: Carbohydrate metabolism > nucleotide sugar biosynthesis > UDP-N-acetylglucosamine biosynthesis > de novo biosynthesis > glutamine:fructose-6-phosphate amidotransferase (2); Carbohydrate metabolism > nucleotide sugar biosynthesis > UDP-N-acetylglucosamine biosynthesis > de novo biosynthesis > glucosamine 6-phosphate N-acetyltransferase (2); Carbohydrate metabolism > nucleotide sugar biosynthesis > UDP-N-acetylglucosamine biosynthesis > de novo biosynthesis > N-acetylglucosamine-phosphate mutase (5); Carbohydrate metabolism > nucleotide sugar biosynthesis > UDP-N-acetylglucosamine biosynthesis > de novo biosynthesis > UDP-N-acetylglucosamine pyrophosphorylase (2)
